Organism: Odoribacter laneus YIT 12061
Category: Metabolite Pathway / Metabolic
Propagated by homology from SMP0002125

## Description
The degradation of methylglyoxal starts with methylglyoxal being degraded by interacting with glutathione and a glyoxalase resulting in the release of a (R)-S-lactoylglutatione. This compound in turn reacts with a water molecule through a glyoxalase II resulting in the releas of glutathione, a hydrogen ion and an R-lactate. The R-lactate in turn reacts with an ubiquinone through a D-lactate dehydrogenase resulting in the release of an ubiquinol and a pyruvate which can then be incorporated the pyruvate metabolism

## Compounds and other labels in the diagram
Glutathione; Hydrogen Ion; L-Lactic acid; Nickel; Protein; Pyruvaldehyde; Pyruvic acid; S-Lactoylglutathione; Ubiquinol-6; Ubiquinone-6; Water

Pathway: Methylglyoxal Degradation I (SMP0335878, PW341613)